# Arginine and proline metabolism - Thiomicrorhabdus sediminis
KEGG pathway thig00330
Organism: Thiomicrorhabdus sediminis (Prokaryotes > Bacteria > other Gammaproteobacteria > Thiomicrorhabdus)
The steps and any description are KEGG's general ones. This genome's genes are matched to them by orthology.
Class: Metabolism > Amino acid metabolism

Proline biosynthesis, glutamate => proline (module M00015, complete in this genome):
Step 1: L-Glutamate => L-Glutamyl 5-phosphate. ATP + L-Glutamate <=> ADP + L-Glutamyl 5-phosphate (R00239, EC 2.7.2.11). Catalysed by glutamate 5-kinase: FE785_01805.
Step 2: L-Glutamyl 5-phosphate => L-Glutamate 5-semialdehyde. L-Glutamate 5-semialdehyde + Orthophosphate + NADP+ <=> L-Glutamyl 5-phosphate + NADPH + H+ (R03313, EC 1.2.1.41). Catalysed by glutamate-5-semialdehyde dehydrogenase: FE785_09070.
Step 3: L-Glutamate 5-semialdehyde <=> (S)-1-Pyrroline-5-carboxylate. L-Glutamate 5-semialdehyde <=> (S)-1-Pyrroline-5-carboxylate + H2O (R03314). Non-enzymatic.
Step 4: (S)-1-Pyrroline-5-carboxylate <=> L-Proline. L-Proline + NADP+ <=> (S)-1-Pyrroline-5-carboxylate + NADPH + H+ (R01251, EC 1.5.1.2). Catalysed by pyrroline-5-carboxylate reductase: FE785_09500.

Polyamine biosynthesis, arginine => agmatine => putrescine => spermidine (module M00133, partly present):
Step 1: L-Arginine => Agmatine. Reaction R00566. No gene is listed for this step.
Step 2: Agmatine => Putrescine. Reaction R01157. No gene is listed for this step.
Step 3: New starting compound: S-Adenosyl-L-methionine => S-Adenosylmethioninamine. S-Adenosyl-L-methionine + H+ <=> S-Adenosylmethioninamine + CO2 (R00178, EC 4.1.1.50). Catalysed by S-adenosylmethionine decarboxylase: speD (FE785_01425).
Step 4: S-Adenosylmethioninamine + Putrescine => Spermidine. S-Adenosylmethioninamine + Putrescine <=> 5'-Methylthioadenosine + Spermidine (R01920, EC 2.5.1.16). Catalysed by spermidine synthase: speE (FE785_01430), FE785_02555.

Further reactions:
  (S)-1-Pyrroline-5-carboxylate <=> L-Proline. L-Proline + NAD+ <=> (S)-1-Pyrroline-5-carboxylate + NADH + H+ (R01248, EC 1.5.1.2). Catalysed by pyrroline-5-carboxylate reductase: FE785_09500.
  L-Ornithine => Putrescine. L-Ornithine <=> Putrescine + CO2 (R00670, EC 4.1.1.17). Catalysed by ornithine decarboxylase: FE785_01435.
  Creatinine <=> Creatine. Creatinine + H2O <=> Creatine (R01884, EC 3.5.2.10). Catalysed by creatinine amidohydrolase: FE785_04400.
  L-1-Pyrroline-3-hydroxy-5-carboxylate => Hydroxyproline. Hydroxyproline + NAD+ <=> L-1-Pyrroline-3-hydroxy-5-carboxylate + NADH + H+ (R03291, EC 1.5.1.2). Catalysed by pyrroline-5-carboxylate reductase: FE785_09500.
  L-1-Pyrroline-3-hydroxy-5-carboxylate => Hydroxyproline. Hydroxyproline + NADP+ <=> L-1-Pyrroline-3-hydroxy-5-carboxylate + NADPH + H+ (R03293, EC 1.5.1.2). Catalysed by pyrroline-5-carboxylate reductase: FE785_09500.
  L-erythro-4-Hydroxyglutamate => (4R)-4-Hydroxy-2-oxoglutarate. L-erythro-4-Hydroxyglutamate + 2-Oxoglutarate <=> (4R)-4-Hydroxy-2-oxoglutarate + L-Glutamate (R05052, EC 2.6.1.1). Catalysed by aspartate aminotransferase: FE785_02445.
  L-erythro-4-Hydroxyglutamate => (4R)-4-Hydroxy-2-oxoglutarate. D-Aspartate + (4R)-4-Hydroxy-2-oxoglutarate <=> Oxaloacetate + L-erythro-4-Hydroxyglutamate (R05053, EC 2.6.1.21). Catalysed by D-alanine transaminase: FE785_03040.
  Peptide => L-Proline. Peptide + H2O <=> L-Proline + Peptide (R00135, EC 3.4.11.5). Catalysed by proline iminopeptidase: pip (FE785_00925).

Modules complete in this genome:
  Proline biosynthesis, glutamate => proline (M00015)
